Pathway: Toluene degradation - Xanthomonas vesicatoria
KEGG pathway xve00623
Organism: Xanthomonas vesicatoria (Prokaryotes > Bacteria > other Gammaproteobacteria > Xanthomonas)
Genes are placed on KEGG's reference pathway by orthology. The organism may not use every step.
Class: Metabolism > Xenobiotics biodegradation and metabolism

[Reactions]
  Benzaldehyde => Benzoate. Benzaldehyde + NAD+ + H2O <=> Benzoate + NADH + H+ (R01419, EC 1.2.1.28). Catalysed by benzaldehyde dehydrogenase (NAD): BJD12_14500.
  3-Hydroxybenzaldehyde => 3-Hydroxybenzoate. 3-Hydroxybenzaldehyde + NAD+ + H2O <=> 3-Hydroxybenzoate + NADH + H+ (R07667, EC 1.2.1.28). Catalysed by benzaldehyde dehydrogenase (NAD): BJD12_14500.
  4-Hydroxybenzaldehyde => 4-Hydroxybenzoate. 4-Hydroxybenzaldehyde + NAD+ + H2O <=> 4-Hydroxybenzoate + NADH + H+ (R01293, EC 1.2.1.28). Catalysed by benzaldehyde dehydrogenase (NAD): BJD12_14500.
